Solute transport > carrier-mediated transport > APC superfamily > APC family
Citrus clementina, MapMan bin assignment (PLAZA 5.0)

Identifier: 24.2.3.5
Parent bin: Solute transport > carrier-mediated transport > APC superfamily
Child terms with annotated genes: Solute transport > carrier-mediated transport > APC superfamily > APC family > amino acid transporter (LAT) (10); Solute transport > carrier-mediated transport > APC superfamily > APC family > cationic amino acid transporter (CAT) (8); Solute transport > carrier-mediated transport > APC superfamily > APC family > gamma-aminobutyric acid transporter (GABP) (3)

Solute transport > carrier-mediated transport > APC superfamily > APC family > amino acid transporter (LAT) (10):
- Ciclev10000996m.g
- Ciclev10001087m.g
- Ciclev10001183m.g
- Ciclev10001693m.g
- Ciclev10003646m.g
- LOC18033808 (serine/threonine protein phosphatase 2A 57 kDa regulatory subunit B')
- LOC18035502 (probable polyamine transporter At3g19553)
- LOC18041153 (probable polyamine transporter At1g31830)
- LOC18051182 (probable polyamine transporter At3g13620)
- LOC18051183 (probable polyamine transporter At3g13620)

Solute transport > carrier-mediated transport > APC superfamily > APC family > cationic amino acid transporter (CAT) (8):
LOC18052219, Ciclev10018362m.g, LOC18049397, LOC18050423, LOC18050189, LOC18049847, LOC18051474, LOC18050092

Solute transport > carrier-mediated transport > APC superfamily > APC family > gamma-aminobutyric acid transporter (GABP) (3):
Ciclev10003745m.g LOC18041501 LOC18052351
